One subsystem of 2027290.27 (emmamglass/ProbioticsAndWomensHealth), a genome-scale metabolic model of Providencia huaxiensis: 32 reactions and 46 genes.
The model file names no subsystems; reactions are grouped by the subsystem or pathway that their identifiers have in BiGG, VMH, KEGG or MetaCyc, so a group may be only a fragment of its pathway.
The model names genes by KEGG entries, such as prq:CYG50_12385. These are probably homologs, not this organism's own genes.

1. Homoserine Dehydrogenase, EC 1.1.1.3
   L-Homoserine + NAD ⇌ L-Aspartate4-semialdehyde + NADH + H+  (cytosol)
   Genes: prq:CYG50_12385 or prq:CYG50_17140

2. Homoserine Dehydrogenase, EC 1.1.1.3
   NADP + L-Homoserine ⇌ NADPH + H+ + L-Aspartate4-semialdehyde  (cytosol)
   Genes: prq:CYG50_12385 or prq:CYG50_17140

3. Aspartate-Semialdehyde Dehydrogenase, EC 1.2.1.11
   NADPH + H+ + 4-Phospho-L-aspartate ⇌ NADP + Phosphate + L-Aspartate4-semialdehyde  (cytosol)
   Genes: kci:CKCE_0405 or prq:CYG50_16155 or vtu:IX91_04575

4. Aspartate Kinase, EC 2.7.2.4
   L-Aspartate + ATP ⇌ 4-Phospho-L-aspartate + ADP  (cytosol)
   Genes: prq:CYG50_12385 or prq:CYG50_17140 or prq:CYG50_13955

5. D-Glycerate Dehydrogenase, EC 1.1.1.79, 1.1.1.81
   Glycerate + NADP ⇌ NADPH + H+ + Hydroxypyruvate  (cytosol)
   Genes: prq:CYG50_06805 or prq:CYG50_19010

6. D-Glycerate Dehydrogenase, EC 1.1.1.26, 1.1.1.29, 1.1.1.81
   NAD + Glycerate ⇌ NADH + H+ + Hydroxypyruvate  (cytosol)
   Genes: prq:CYG50_06805 or prq:CYG50_19010

7. SARCOX-RXN, EC 1.5.3.1
   Sarcosine + H2O + O2 → H2O2 + Glycine + Formaldehyde  (cytosol)
   Genes: mup:A0256_00915 or ctc:CTC_02435 or bme:BMEII0582

8. Glycine-Cleavage Complex (Lipoylprotein), Mitochondrial, EC 1.4.4.2
   Lipoylprotein + Glycine + H+ ⇌ S-Aminomethyldihydrolipoylprotein + CO2  (cytosol)
   Genes: prq:CYG50_22815

9. S-Aminomethyldihydrolipoylprotein:(6S)-Tetrahydrofolate Aminomethyltransferase (Ammonia-Forming), EC 2.1.2.10
   Tetrahydrofolate + S-Aminomethyldihydrolipoylprotein ⇌ NH3 + 5-10-Methylenetetrahydrofolate + Dihydrolipolprotein  (cytosol)
   Genes: prq:CYG50_22805 or bsed:DN745_17140

10. 5,10-Methylenetetrahydrofolate:glycine hydroxymethyltransferase, EC 2.1.2.1
   L-Serine + Tetrahydrofolate ⇌ H2O + Glycine + 5-10-Methylenetetrahydrofolate  (cytosol)
   Genes: aji:C0Z10_10315 or rgl:CS053_14505 or prq:CYG50_01975

11. Rxn0-5234.M.Chlamyexp.L-Allo-Threonine, EC 4.1.2.48, 4.1.2.49, 4.1.2.5
   L-Allothreonine ⇌ Glycine + Acetaldehyde  (cytosol)
   Genes: prq:CYG50_05350

12. Threonine Aldolase, EC 4.1.2.5
   L-Threonine ⇌ Glycine + Acetaldehyde  (cytosol)
   Genes: prq:CYG50_05350

13. Acetyl-Coa:Glycine C-Acetyltransferase, EC 2.3.1.29
   Acetyl-CoA + Glycine ⇌ CoA + L-2-Amino-acetoacetate  (cytosol)
   Genes: prq:CYG50_16535

14. L-Threonine:NAD+ oxidoreductase, EC 1.1.1.103
   L-Threonine + NAD ⇌ L-2-Amino-acetoacetate + NADH + H+  (cytosol)
   Genes: prq:CYG50_16540

15. dihydrolipoylprotein:NAD+ oxidoreductase, EC 1.8.1.4
   Dihydrolipolprotein + NAD ⇌ NADH + H+ + Lipoylprotein  (cytosol)
   Genes: prq:CYG50_22695 or cld:CLSPO_c16930

16. Phosphoglycerate Dehydrogenase, EC 1.1.1.95
   3-Phosphoglycerate + NAD ⇌ 3-Phosphonooxypyruvate + NADH + H+  (cytosol)
   Genes: prq:CYG50_22765 or daq:DAQ1742_03345

17. 3Php Transaminase, EC 2.6.1.52
   2-Oxoglutarate + phosphoserine ⇌ L-Glutamate + 3-Phosphonooxypyruvate  (cytosol)
   Genes: prq:CYG50_09430

18. L-O-Phosphoserine phosphohydrolase, EC 3.1.3.3
   phosphoserine + H2O → Phosphate + L-Serine  (cytosol)
   Genes: prq:CYG50_12455

19. Cdp-Diacylglycerol:L-Serine 3-Phosphatidyltransferase, EC 2.7.8.8
   L-Serine + CDP-diacylglycerol ⇌ CMP + H+ + ps_BS  (cytosol)
   Genes: prq:CYG50_10710

20. Tryptophan Synthase, EC 4.2.1.20
   L-Serine + Indoleglycerol phosphate ⇌ H2O + L-Tryptophan + Glyceraldehyde3-phosphate  (cytosol)
   Genes: prq:CYG50_04840 or prq:CYG50_04835

21. L-Serine Ammonia-Lyase, EC 4.2.1.13, 4.3.1.17, 4.3.1.19
   L-Serine → NH3 + Pyruvate  (cytosol)
   Genes: gog:C1280_22970 or prq:CYG50_04490 or prq:CYG50_09740 or prq:CYG50_17595

22. R09800, EC 3.5.4.44
   Ectoine + H2O ⇌ (2S)-2-acetamido-4-aminobutanoate  (cytosol)
   Genes: bfd:NCTC4823_03395 or bcl:ABC0020 or bic:LMTR13_25345

23. N2-acetyl-L-2,4-diaminobutanoate amidohydrolase, EC 3.5.1.-, 3.5.1.125
   H2O + (2S)-2-acetamido-4-aminobutanoate ⇌ Acetate + L-2,4-Diaminobutyrate  (cytosol)
   Genes: daa:AKL17_0185

24. L-2,4-diaminobutyrate acetyltransferase, EC 2.3.1.178
   L-2,4-Diaminobutyrate + Acetyl-CoA → N-gamma-Acetyldiaminobutyrate + CoA + H+  (cytosol)
   Genes: anr:Ana3638_20820

25. choline,reduced-ferredoxin:oxygen oxidoreductase, EC 1.14.15.7
   O2 + 2 H+ + Choline + 2 Reducedferredoxin ⇌ 2 H2O + Betaine aldehyde + 2 Oxidizedferredoxin  (cytosol)
   Genes: cap:CLDAP_18710

26. Betaine-Aldehyde Dehydrogenase, EC 1.2.1.8
   Betaine aldehyde + H2O + NAD ⇌ BET + NADH + 2 H+  (cytosol)
   Genes: prq:CYG50_08405 or azc:AZC_1184

27. P-Cumic Alcohol:Nadp+ Oxidoreductase, EC 1.2.1.8
   H2O + NADP + Betaine aldehyde ⇌ NADPH + 2 H+ + BET  (cytosol)
   Genes: prq:CYG50_08405 or azc:AZC_1184

28. D-Serine Ammonia-Lyase, EC 4.3.1.18
   D-Serine → NH3 + Pyruvate  (cytosol)
   Genes: prq:CYG50_18985

29. Cystathionine gamma-lyase, EC 4.4.1.1
   H2O + Cystathionine → NH3 + L-Cysteine + 2-Oxobutyrate  (cytosol)
   Genes: prq:CYG50_22090

30. ATP:L-homoserine O-phosphotransferase, EC 2.7.1.39
   ATP + L-Homoserine → ADP + H+ + O-Phospho-L-homoserine  (cytosol)
   Genes: prq:CYG50_12380

31. O-Phospho-L-homoserine phospho-lyase (adding water), EC 4.2.3.1, 4.2.99.2
   O-Phospho-L-homoserine + H2O → Phosphate + L-Threonine  (cytosol)
   Genes: prq:CYG50_12375 or cff:CFF8240_1082

32. L-serine dehydratase, EC 4.3.1.19
   L-Threonine → NH3 + 2-Oxobutyrate  (cytosol)
   Genes: gog:C1280_22970 or prq:CYG50_17595

Genes: prq:CYG50_12385, prq:CYG50_17140, prq:CYG50_13955, prq:CYG50_22815, prq:CYG50_08405, azc:AZC_1184, prq:CYG50_22695, cld:CLSPO_c16930, prq:CYG50_06805, prq:CYG50_19010, mup:A0256_00915, ctc:CTC_02435, bme:BMEII0582, kci:CKCE_0405, prq:CYG50_16155, vtu:IX91_04575, prq:CYG50_22765, daq:DAQ1742_03345, prq:CYG50_16540, prq:CYG50_10710, prq:CYG50_12455, prq:CYG50_04840, prq:CYG50_04835, prq:CYG50_22805, bsed:DN745_17140, bfd:NCTC4823_03395, bcl:ABC0020, bic:LMTR13_25345, gog:C1280_22970, prq:CYG50_17595, prq:CYG50_04490, prq:CYG50_09740, cap:CLDAP_18710, prq:CYG50_12375, cff:CFF8240_1082, aji:C0Z10_10315, rgl:CS053_14505, prq:CYG50_01975, prq:CYG50_18985, prq:CYG50_05350, prq:CYG50_09430, prq:CYG50_16535, prq:CYG50_22090, anr:Ana3638_20820, daa:AKL17_0185, prq:CYG50_12380

Subsystem: Glycine, serine and threonine metabolism